Organism: Musicola paradisiaca Ech703. Proteins placed by automatic annotation (unreviewed entries).

Sub-pathway: S-methyl-5-thio-alpha-D-ribose 1-phosphate from S-methyl-5'-thioadenosine (hydrolase route)
Step 1 of 2: adenosylhomocysteine nucleosidase (EC 3.2.2.9); methylthioadenosine nucleosidase (EC 3.2.2.16). Genes: mtnN (Dd703_2807, C6CB56)
  S-methyl-5'-thioadenosine + H2O = 5-(methylsulfanyl)-D-ribose + adenine [RHEA:13617]
  5'-deoxyadenosine + H2O = 5-deoxy-D-ribose + adenine [RHEA:29859]
  S-adenosyl-L-homocysteine + H2O = S-(5-deoxy-D-ribos-5-yl)-L-homocysteine + adenine [RHEA:17805]
Step 2 of 2: S-methyl-5-thioribose kinase (EC 2.7.1.100). Genes: mtnK (Dd703_0922, C6CB29)
  5-(methylsulfanyl)-D-ribose + ATP = 5-(methylsulfanyl)-alpha-D-ribose 1-phosphate + ADP + H(+) [RHEA:22312]

Sub-pathway: L-methionine from S-methyl-5-thio-alpha-D-ribose 1-phosphate
Step 1 of 6: S-methyl-5-thioribose-1-phosphate isomerase (EC 5.3.1.23). Genes: mtnA (Dd703_0921, C6CB28)
  5-(methylsulfanyl)-alpha-D-ribose 1-phosphate = 5-(methylsulfanyl)-D-ribulose 1-phosphate [RHEA:19989]
  5-deoxy-alpha-D-ribose 1-phosphate = 5-deoxy-D-ribulose 1-phosphate [RHEA:61296]
Step 2 of 6: methylthioribulose 1-phosphate dehydratase (EC 4.2.1.109). Genes: mtnB (Dd703_0918, C6CB25)
  5-(methylsulfanyl)-D-ribulose 1-phosphate = 5-methylsulfanyl-2,3-dioxopentyl phosphate + H2O [RHEA:15549]
Step 3 of 6: acireductone synthase (EC 3.1.3.77). Genes: mtnC (Dd703_0919, C6CB26)
  5-methylsulfanyl-2,3-dioxopentyl phosphate + H2O = 1,2-dihydroxy-5-(methylsulfanyl)pent-1-en-3-one + phosphate [RHEA:21700]
Step 5 of 6: acireductone dioxygenase (Fe(2+)-requiring) (EC 1.13.11.54); acireductone dioxygenase (Ni(2+)-requiring) (EC 1.13.11.53). Genes: mtnD (Dd703_0920, C6CB27)
  1,2-dihydroxy-5-(methylsulfanyl)pent-1-en-3-one + O2 = 4-methylsulfanyl-2-oxobutanoate + formate + 2 H(+) [RHEA:24504]
  1,2-dihydroxy-5-(methylsulfanyl)pent-1-en-3-one + O2 = 3-(methylsulfanyl)propanoate + CO + formate + 2 H(+) [RHEA:14161]

Pathway: L-methionine biosynthesis via salvage pathway (amino-acid biosynthesis) in Musicola paradisiaca Ech703.
